RNA biosynthesis > transcriptional regulation > transcriptional repression > transcriptional repressor (NF-X1)
Amborella trichopoda, MapMan bin assignment (PLAZA 5.0)

Identifier: 15.5.51.5
Parent bin: RNA biosynthesis > transcriptional regulation > transcriptional repression

Genes assigned to this bin (2):
- ATR0753G085
- ATR0681G002
